Organism: Panicum virgatum
Source: PlantRegMap
Method: promoter motif matches that lie in conserved elements or pass the FunTFBS conservation filter

Targets with a functional binding site (FunTFBS) (89):
Pavir.1NG551500 Pavir.9KG399200 Pavir.2NG124900 Pavir.4KG132800 Pavir.9NG518100 Pavir.3KG076200 Pavir.2KG494600 Pavir.2NG460100 Pavir.1KG235500 Pavir.5KG235100 Pavir.7NG333800 Pavir.6NG116400 Pavir.1NG059500 Pavir.7NG246600 Pavir.8KG183600 Pavir.4KG320900 Pavir.1KG071300 Pavir.3KG067600 Pavir.3NG059900 Pavir.5KG338300 Pavir.J461700 Pavir.4KG407200 Pavir.9NG750900 Pavir.1KG166600 Pavir.3NG120100
Pavir.9NG601100 Pavir.2NG482100 Pavir.5NG109100 Pavir.7KG120200 Pavir.2KG254000 Pavir.4NG239100 Pavir.9NG025400 Pavir.3NG122700 Pavir.3KG122400 Pavir.5KG561100 Pavir.5NG616900 Pavir.8NG331600 Pavir.8NG257600 Pavir.4NG044600 Pavir.5KG399200 Pavir.1NG096900 Pavir.5NG144000 Pavir.4NG084500 Pavir.8KG214900 Pavir.3NG027900 Pavir.6KG296200 Pavir.9KG071800 Pavir.4NG322000 Pavir.8NG299400 Pavir.5KG561200
Pavir.4KG144800 Pavir.2KG417700 Pavir.6KG311400 Pavir.7NG125600 Pavir.2KG550500 Pavir.3NG180800 Pavir.7KG169700 Pavir.5NG247900 Pavir.9NG334800 Pavir.1KG101200 Pavir.7KG085100 Pavir.2KG382500 Pavir.1KG036500 Pavir.1KG208900 Pavir.5NG190100 Pavir.9NG058400 Pavir.J648200 Pavir.7KG264000 Pavir.J689600 Pavir.9NG580400 Pavir.5KG758400 Pavir.1KG020400 Pavir.1KG533400 Pavir.2NG626700 Pavir.6KG285700
Pavir.5KG670400 Pavir.3KG187100 Pavir.3NG049100 Pavir.9KG399100 Pavir.8NG280100 Pavir.2NG491200 Pavir.1KG242200 Pavir.9NG523700 Pavir.J555100 Pavir.2KG593200 Pavir.2NG125000 Pavir.1KG533200 Pavir.4KG358700 Pavir.5NG383000

Targets with a motif in a conserved element (281):
Pavir.1KG127000, Pavir.1KG149100, Pavir.1KG217700, Pavir.1KG517400, Pavir.1KG542700, Pavir.1NG002100, Pavir.1NG010800, Pavir.1NG010900, Pavir.1NG017900, Pavir.1NG038700, Pavir.1NG087400, Pavir.1NG089300, Pavir.1NG090900, Pavir.1NG134300, Pavir.1NG204200, Pavir.1NG213000, Pavir.1NG252200, Pavir.1NG321100, Pavir.1NG345200, Pavir.1NG368000, Pavir.1NG397000, Pavir.1NG493200, Pavir.1NG539600, Pavir.2KG046000, Pavir.2KG063100,
Pavir.2KG090600, Pavir.2KG184500, Pavir.2KG218200, Pavir.2KG221700, Pavir.2KG222100, Pavir.2KG260500, Pavir.2KG293600, Pavir.2KG302900, Pavir.2KG380000, Pavir.2KG391100, Pavir.2KG395300, Pavir.2KG396200, Pavir.2KG406500, Pavir.2KG534100, Pavir.2KG584200, Pavir.2KG595800, Pavir.2NG113700, Pavir.2NG172400, Pavir.2NG210700, Pavir.2NG226100, Pavir.2NG246800, Pavir.2NG259000, Pavir.2NG269700, Pavir.2NG286900, Pavir.2NG320700,
Pavir.2NG348500, Pavir.2NG373000, Pavir.2NG404700, Pavir.2NG439100, Pavir.2NG457600, Pavir.2NG460900, Pavir.2NG461000, Pavir.2NG471700, Pavir.2NG476100, Pavir.2NG486500, Pavir.2NG621000, Pavir.2NG624700, Pavir.2NG637700, Pavir.2NG648500, Pavir.3KG008900, Pavir.3KG014900, Pavir.3KG020600, Pavir.3KG072400, Pavir.3KG111500, Pavir.3KG119100, Pavir.3KG143400, Pavir.3KG231500, Pavir.3KG235700, Pavir.3KG257500, Pavir.3KG270800,
Pavir.3KG308100, Pavir.3KG322500, Pavir.3KG338600, Pavir.3KG354500, Pavir.3KG359200, Pavir.3KG375400, Pavir.3KG386100, Pavir.3KG386900, Pavir.3KG389400, Pavir.3KG470900, Pavir.3KG476400, Pavir.3KG500800, Pavir.3KG576300, Pavir.3NG051300, Pavir.3NG056700, Pavir.3NG099900, Pavir.3NG122100, Pavir.3NG307900, Pavir.4KG029000, Pavir.4KG107900, Pavir.4KG193300, Pavir.4KG212800, Pavir.4KG224200, Pavir.4KG261400, Pavir.4KG269300,
Pavir.4KG285700, Pavir.4KG304900, Pavir.4KG309800, Pavir.4KG337800, Pavir.4KG355600, Pavir.4NG023800, Pavir.4NG069000, Pavir.4NG140500, Pavir.4NG177900, Pavir.4NG226000, Pavir.4NG248300, Pavir.4NG271500, Pavir.4NG340200, Pavir.5KG002100, Pavir.5KG056100, Pavir.5KG061100, Pavir.5KG064800, Pavir.5KG194400, Pavir.5KG282100, Pavir.5KG283200, Pavir.5KG291000, Pavir.5KG293300, Pavir.5KG293400, Pavir.5KG354800, Pavir.5KG403800,
Pavir.5KG423400, Pavir.5KG496700, Pavir.5KG534600, Pavir.5KG564100, Pavir.5KG578900, Pavir.5KG680100, Pavir.5KG701800, Pavir.5KG701900, Pavir.5KG729400, Pavir.5KG738500, Pavir.5KG758000, Pavir.5KG774400, Pavir.5NG009700, Pavir.5NG039600, Pavir.5NG049400, Pavir.5NG059400, Pavir.5NG122800, Pavir.5NG178400, Pavir.5NG178500, Pavir.5NG202800, Pavir.5NG220500, Pavir.5NG232900, Pavir.5NG292700, Pavir.5NG327400, Pavir.5NG374700,
Pavir.5NG376600, Pavir.5NG382500, Pavir.5NG418300, Pavir.5NG474900, Pavir.5NG497300, Pavir.5NG550000, Pavir.5NG575900, Pavir.5NG624100, Pavir.6KG022800, Pavir.6KG027000, Pavir.6KG059600, Pavir.6KG089200, Pavir.6KG114200, Pavir.6KG114500, Pavir.6KG115000, Pavir.6KG115200, Pavir.6KG131600, Pavir.6KG221300, Pavir.6KG221400, Pavir.6KG223400, Pavir.6KG239500, Pavir.6KG322100, Pavir.6KG325700, Pavir.6KG325900, Pavir.6KG385800,
Pavir.6NG073300, Pavir.6NG078500, Pavir.6NG089800, Pavir.6NG158600, Pavir.6NG196300, Pavir.6NG266300, Pavir.6NG294300, Pavir.6NG314400, Pavir.7KG064600, Pavir.7KG185400, Pavir.7KG185500, Pavir.7KG268700, Pavir.7KG273900, Pavir.7KG287500, Pavir.7KG316800, Pavir.7KG333100, Pavir.7NG040600, Pavir.7NG048700, Pavir.7NG059200, Pavir.7NG166000, Pavir.7NG263900, Pavir.7NG267700, Pavir.7NG299500, Pavir.7NG357300, Pavir.7NG373800,
Pavir.8KG133800, Pavir.8KG158700, Pavir.8KG313900, Pavir.8KG389500, Pavir.8KG391900, Pavir.8NG021000, Pavir.8NG031000, Pavir.8NG141300, Pavir.8NG142300, Pavir.9KG024500, Pavir.9KG085100, Pavir.9KG128800, Pavir.9KG188900, Pavir.9KG224200, Pavir.9KG226500, Pavir.9KG231800, Pavir.9KG239600, Pavir.9KG372600, Pavir.9KG470300, Pavir.9KG517300, Pavir.9KG533500, Pavir.9KG589400, Pavir.9KG608700, Pavir.9KG636200, Pavir.9NG042700,
Pavir.9NG048300, Pavir.9NG099500, Pavir.9NG128600, Pavir.9NG144000, Pavir.9NG144100, Pavir.9NG179300, Pavir.9NG192400, Pavir.9NG206100, Pavir.9NG260400, Pavir.9NG281200, Pavir.9NG286900, Pavir.9NG363200, Pavir.9NG406500, Pavir.9NG411400, Pavir.9NG416300, Pavir.9NG439200, Pavir.9NG445000, Pavir.9NG447500, Pavir.9NG449800, Pavir.9NG489000, Pavir.9NG500300, Pavir.9NG560200, Pavir.9NG567200, Pavir.9NG586100, Pavir.9NG597900,
Pavir.9NG608200, Pavir.9NG639800, Pavir.9NG639900, Pavir.9NG721400, Pavir.9NG722700, Pavir.9NG723100, Pavir.9NG732200, Pavir.9NG743800, Pavir.9NG761700, Pavir.9NG772100, Pavir.9NG781000, Pavir.9NG782800, Pavir.9NG786500, Pavir.9NG798700, Pavir.9NG815800, Pavir.9NG824500, Pavir.J032400, Pavir.J152200, Pavir.J168400, Pavir.J219600, Pavir.J322900, Pavir.J336200, Pavir.J375700, Pavir.J426900, Pavir.J461600,
Pavir.J477700, Pavir.J600600, Pavir.J606200, Pavir.J609100, Pavir.J634700, Pavir.J789600

Regulon: Pavir.4NG331800 targets
